Organism: Trichloromonas acetexigens. Proteins placed by automatic annotation (unreviewed entries).

Sub-pathway: S-adenosyl-L-methionine from L-methionine
Step 1 of 1: methionine adenosyltransferase (EC 2.5.1.6). Genes: metK (FL622_02550, A0A550JLI9)
  L-methionine + ATP + H2O = S-adenosyl-L-methionine + phosphate + diphosphate [RHEA:21080]

Pathway: S-adenosyl-L-methionine biosynthesis (amino-acid biosynthesis) in Trichloromonas acetexigens.
